Protein modification > methylation > type-I arginine N-methyltransferase (PRMT10)
Davidia involucrata, MapMan bin assignment (PLAZA 5.0)

Identifier: 18.10.2
Parent bin: Protein modification > methylation

Genes assigned to this bin (2):
- Dinv36566
- Dinv41542
